A KEGG organism pathway
Organism: Legionella antarctica (Prokaryotes > Bacteria > other Gammaproteobacteria > Legionella)
Genes are placed on KEGG's reference pathway by orthology. The organism may not use every step.

Reaction sequence 1
Step 1: D-Fructose 6-phosphate => D-Mannose 6-phosphate. D-Mannose 6-phosphate <=> D-Fructose 6-phosphate (R00772, EC 5.3.1.8). Catalysed by mannose-1-phosphate guanylyltransferase / mannose-6-phosphate isomerase: TUM19329_13090, TUM19329_24130, rfbA (TUM19329_34100).
Step 2: D-Mannose 6-phosphate <=> D-Mannose 1-phosphate (R01818, EC 5.4.2.8). Catalysed by phosphomannomutase: TUM19329_30060, TUM19329_34580.
Step 3: D-Mannose 1-phosphate <=> GDP-mannose. GTP + D-Mannose 1-phosphate <=> Diphosphate + GDP-mannose (R00885, EC 2.7.7.13). Catalysed by mannose-1-phosphate guanylyltransferase / mannose-6-phosphate isomerase: TUM19329_13090, TUM19329_24130, rfbA.
Step 4: GDP-mannose => GDP-4-dehydro-6-deoxy-D-mannose. GDP-mannose <=> GDP-4-dehydro-6-deoxy-D-mannose + H2O (R00888, EC 4.2.1.47). Catalysed by GDPmannose 4,6-dehydratase: gmd (TUM19329_13100).
Step 5: GDP-4-dehydro-6-deoxy-D-mannose => GDP-4-amino-4,6-dideoxy-alpha-D-mannose. GDP-4-amino-4,6-dideoxy-alpha-D-mannose + 2-Oxoglutarate <=> GDP-4-dehydro-6-deoxy-D-mannose + L-Glutamate (R10460, EC 2.6.1.102). Catalysed by perosamine synthetase: TUM19329_13330.

Reaction sequence 2 (genes listed for only part of it)
Step 1: D-Glucose 1-phosphate => dTDP-glucose. dTTP + D-Glucose 1-phosphate <=> Diphosphate + dTDP-glucose (R02328, EC 2.7.7.24). Catalysed by glucose-1-phosphate thymidylyltransferase: rmlA (TUM19329_13270).
Step 2: dTDP-glucose => dTDP-4-oxo-6-deoxy-D-glucose. dTDP-glucose <=> dTDP-4-oxo-6-deoxy-D-glucose + H2O (R06513, EC 4.2.1.46). Catalysed by dTDP-glucose 4,6-dehydratase: rffG (TUM19329_13280).
Step 3: dTDP-4-oxo-6-deoxy-D-glucose => dTDP-4-amino-4,6-dideoxy-D-galactose. dTDP-4-amino-4,6-dideoxy-D-galactose + 2-Oxoglutarate <=> dTDP-4-oxo-6-deoxy-D-glucose + L-Glutamate (R04438, EC 2.6.1.59). Catalysed by dTDP-4-amino-4,6-dideoxygalactose transaminase: TUM19329_13290.
Step 4: dTDP-4-amino-4,6-dideoxy-D-galactose => dTDP-4-acetamido-4,6-dideoxy-alpha-D-galactose. Reaction R10142. No gene is listed for this step.

Reaction sequence 3 (genes listed for only part of it)
Step 1: UDP-N-acetyl-alpha-D-glucosamine => UDP-2-acetamido-4-dehydro-2,6-dideoxyglucose. Reaction R10266. No gene is listed for this step.
Step 2: UDP-2-acetamido-4-dehydro-2,6-dideoxyglucose => UDP-2-acetamido-2,6-dideoxy-alpha-D-glucose. UDP-2-acetamido-4-dehydro-2,6-dideoxyglucose + NADPH + H+ <=> UDP-2-acetamido-2,6-dideoxy-alpha-D-glucose + NADP+ (R12556, EC 1.1.1.426). Catalysed by UDP-N-acetyl-alpha-D-quinovosamine dehydrogenase: TUM19329_13050. Alternatively: UDP-2-acetamido-4-dehydro-2,6-dideoxyglucose + NADH + H+ <=> UDP-2-acetamido-2,6-dideoxy-alpha-D-glucose + NAD+ (R12760, EC 1.1.1.426). Catalysed by UDP-N-acetyl-alpha-D-quinovosamine dehydrogenase: TUM19329_13050.

Further reactions
5-N-Acetyl-7-N-(D-alanyl)-legionaminic acid => CMP-5-N-acetyl-7-N-(D-alanyl)-legionaminic acid. 5-N-Acetyl-7-N-(D-alanyl)-legionaminic acid + CTP <=> CMP-5-N-acetyl-7-N-(D-alanyl)-legionaminic acid + Diphosphate (R12562, EC 2.7.7.-). Catalysed by 5-N-acetyl-7-N-(D-alanyl)-legionaminic acid cytidylyltransferase: TUM19329_12980.
CDP-4-dehydro-6-deoxy-D-glucose => CDP-4-dehydro-3,6-dideoxy-D-glucose. CDP-4-dehydro-3,6-dideoxy-D-glucose + NAD+ + H2O <=> CDP-4-dehydro-6-deoxy-D-glucose + NADH + H+ (R03391, EC 1.17.1.1). Catalysed by CDP-4-dehydro-6-deoxyglucose reductase, E3: ubiB_2 (TUM19329_34650).
CDP-4-dehydro-6-deoxy-D-glucose => CDP-4-dehydro-3,6-dideoxy-D-glucose. CDP-4-dehydro-3,6-dideoxy-D-glucose + NADP+ + H2O <=> CDP-4-dehydro-6-deoxy-D-glucose + NADPH + H+ (R03392, EC 1.17.1.1). Catalysed by CDP-4-dehydro-6-deoxyglucose reductase, E3: ubiB_2.
UDP-2-acetamido-2-deoxy-alpha-D-ribo-hex-3-uluronate => UDP-2-acetamido-3-amino-2,3-dideoxy-alpha-D-glucuronate. UDP-2-acetamido-2-deoxy-alpha-D-ribo-hex-3-uluronate + L-Glutamate <=> UDP-2-acetamido-3-amino-2,3-dideoxy-alpha-D-glucuronate + 2-Oxoglutarate (R10141, EC 2.6.1.98). Catalysed by UDP-2-acetamido-2-deoxy-ribo-hexuluronate aminotransferase: TUM19329_17310.
GDP-4-dehydro-6-deoxy-D-mannose => GDP-L-fucose. GDP-L-fucose + NADP+ <=> GDP-4-dehydro-6-deoxy-D-mannose + NADPH + H+ (R05692, EC 1.1.1.271). Catalysed by GDP-L-fucose synthase: fcl (TUM19329_13110).
D-Glucose 1-phosphate <=> UDP-glucose. UTP + D-Glucose 1-phosphate <=> Diphosphate + UDP-glucose (R00289, EC 2.7.7.9). Catalysed by UTP--glucose-1-phosphate uridylyltransferase: galU-1 (TUM19329_30290).
N-Acetyl-alpha-D-glucosamine 1-phosphate => UDP-N-acetyl-alpha-D-glucosamine. UTP + N-Acetyl-alpha-D-glucosamine 1-phosphate <=> Diphosphate + UDP-N-acetyl-alpha-D-glucosamine (R00416, EC 2.7.7.23). Catalysed by bifunctional UDP-N-acetylglucosamine pyrophosphorylase / glucosamine-1-phosphate N-acetyltransferase: glmU (TUM19329_34020).

Compounds on the reference map, across all species
UDP-glucose; UDP-N-acetyl-alpha-D-glucosamine; UDP-alpha-D-galactose; D-Fructose 6-phosphate; GDP-mannose; D-Glucose 1-phosphate; CMP-N-acetylneuraminate; UDP-glucuronate; UDP-N-acetyl-D-galactosamine; N-Acetylneuraminate; D-Mannose 6-phosphate; GDP-L-fucose; CDP-glucose; UDP-D-galacturonate; D-Mannose 1-phosphate; N-Acetyl-D-mannosamine; dTDP-4-dehydro-beta-L-rhamnose; dTDP-glucose; UDP-N-acetyl-D-mannosamine; CDP-4-dehydro-6-deoxy-D-glucose; GDP-4-dehydro-6-deoxy-D-mannose; CDP-abequose; UDP-L-iduronate; GDP-6-deoxy-D-talose; GDP-6-deoxy-D-mannose; dTDP-6-deoxy-beta-L-talose; dTDP-L-rhamnose; CDP-3,6-dideoxy-D-glucose; CDP-3,6-dideoxy-D-mannose; UDP-alpha-D-galactofuranose; dTDP-4-amino-4,6-dideoxy-D-glucose; CDP-4-dehydro-3,6-dideoxy-D-glucose; dTDP-4-amino-4,6-dideoxy-D-galactose; N-Acetyl-alpha-D-glucosamine 1-phosphate; UDP-N-acetyl-2-amino-2-deoxy-D-glucuronate; UDP-2-acetamido-4-dehydro-2,6-dideoxyglucose; UDP-2-acetamido-4-amino-2,4,6-trideoxy-alpha-D-glucose; dTDP-4-acetamido-4,6-dideoxy-D-glucose; UDP-N-acetyl-D-mannosaminouronate; dTDP-D-fucose; dTDP-4-oxo-6-deoxy-D-glucose; dTDP-3-oxo-6-deoxy-D-glucose; dTDP-3-amino-3,6-dideoxy-D-glucose; UDP-N-acetyl-D-galactosaminuronic acid; CDP-4-dehydro-3,6-dideoxy-D-glucose epimer; CDP-ascarylose; UDP-2,3-diacetamido-2,3-dideoxy-alpha-D-glucuronate; UDP-2,3-diacetamido-2,3-dideoxy-alpha-D-mannuronate; UDP-2-acetamido-2,6-dideoxy-beta-L-arabino-hexos-4-ulose; dTDP-3-amino-3,6-dideoxy-alpha-D-galactopyranose; dTDP-3-dehydro-6-deoxy-alpha-D-galactopyranose; UDP-4-amino-4,6-dideoxy-N-acetyl-beta-L-altrosamine; UDP-2,4-bis(acetamido)-2,4,6-trideoxy-beta-L-altropyranose; 2,4-Bis(acetamido)-2,4,6-trideoxy-beta-L-altropyranose; Pseudaminic acid; CMP-pseudaminic acid; dTDP-3-acetamido-3,6-dideoxy-alpha-D-galactopyranose; UDP-2-acetamido-3-amino-2,3-dideoxy-alpha-D-glucuronate; UDP-2-acetamido-2-deoxy-alpha-D-ribo-hex-3-uluronate; dTDP-4-acetamido-4,6-dideoxy-alpha-D-galactose; GDP-4-dehydro-3,6-dideoxy-alpha-D-mannose; GDP-beta-L-colitose; GDP-4-amino-4,6-dideoxy-alpha-D-mannose; GDP-4-acetamido-4,6-dideoxy-alpha-D-mannose; dTDP-alpha-D-fucofuranose; UDP-2-acetamido-2,6-dideoxy-beta-L-talose; UDP-2-acetamido-2,6-dideoxy-beta-L-lyxo-4-hexulose; UDP-N-acetyl-beta-L-fucosamine; UDP-2-acetamido-2-deoxy-alpha-D-galacturonamide; UDP-2,3-dideoxy-2-acetamido-3-acetamidino-alpha-D-mannuronic acid; UDP-2-acetamido-4-(D-alanylamino)-2,4,6-trideoxy-alpha-D-glucopyranose; UDP-2-acetamido-4-(D-alanylamino)-2,4,6-trideoxy-alpha-D-mannopyranose; 2-Acetamido-4-(D-alanylamino)-2,4,6-trideoxy-D-mannopyranose; 5-N-Acetyl-7-N-(D-alanyl)-legionaminic acid; CMP-5-N-acetyl-7-N-(D-alanyl)-legionaminic acid; UDP-2,4-diacetamido-2,4,6-trideoxy-beta-L-idose; UDP-2,4-diacetamido-2,4,6-trideoxy-beta-L-gulose; 2,4-Diacetamido-2,4,6-trideoxy-beta-L-gulose; 5,7-Diacetamido-3,5,7,9-tetradeoxy-L-glycero-D-galacto-non-2-ulosonic acid; CMP-5,7-diacetamido-3,5,7,9-tetradeoxy-L-glycero-D-galacto-non-2-ulosonic acid; dTDP-3-acetamido-3,6-dideoxy-alpha-D-glucose; UDP-2-acetamido-2,6-dideoxy-beta-L-mannose; UDP-2-acetamido-2,6-dideoxy-beta-L-glucose; UDP-2-acetamido-2,6-dideoxy-alpha-D-galactose; UDP-2-acetamido-2,6-dideoxy-alpha-D-glucose; UDP-2,6-dideoxy-2-acetamidino-beta-L-galactose; UDP-4-amino-4,6-dideoxy-N-acetyl-beta-L-idosamine; GDP-N-formyl-alpha-D-perosamine; UDP-2-acetamido-4-amino-2,4,6-trideoxy-D-galactose; UDP-2-acetamido-2-deoxy-L-altruronic acid

The pathway described above: O-Antigen nucleotide sugar biosynthesis - Legionella antarctica
KEGG pathway lant00541
Class: Metabolism > Glycan biosynthesis and metabolism

The O-antigen is a repetitive glycan polymer with a repeat unit of two to six sugar residues, and comprises the outermost and immunogenic domain of the lipopolysaccharide (map00540). Most of the sugar residues are derived from nucleotide sugars and the genes for their biosynthesis seem to be well conserved among Gram-negative bacterial species. They include UDP-sugars synthesized from Glc-1P via UDP-Glc or from GlcNAc-1P via UDP-GlcNAc, GDP-sugars synthesized from Fru-6P via GDP-Man, and dTDP-sugars and CDP-sugars synthesized from Glc-1P via dTDP-Glc and CDP-Glc, respectively. CMP-sugars are also synthesized from UDP-GlcNAc. The O-antigen nucleotide sugar biosynthesis genes often form gene clusters with glycosyltransferase genes and other processing genes such as for translocation and polymerization.

Modules complete in this genome
CMP-KDO biosynthesis, ribulose-5P => CMP-KDO (M00063)
GDP-L-Fuc biosynthesis, GDP-Man => GDP-L-Fuc (M01016)
GDP-D-Rha4N biosynthesis, Fru-6P => GDP-D-Rha4N (M01006)

Related pathways
Amino sugar and nucleotide sugar metabolism
